Organism: Paenalicyclobacillus ferrooxydans. Proteins placed by automatic annotation (unreviewed entries).

Sub-pathway: UDP-N-acetyl-alpha-D-glucosamine from N-acetyl-alpha-D-glucosamine 1-phosphate
Step 1 of 1: UDP-N-acetylglucosamine diphosphorylase (EC 2.7.7.23); glucosamine-1-phosphate N-acetyltransferase (EC 2.3.1.157). Genes: glmU (AN477_06650, A0A0P9D5C4)
  N-acetyl-alpha-D-glucosamine 1-phosphate + UTP + H(+) = UDP-N-acetyl-alpha-D-glucosamine + diphosphate [RHEA:13509]
  alpha-D-glucosamine 1-phosphate + acetyl-CoA = N-acetyl-alpha-D-glucosamine 1-phosphate + CoA + H(+) [RHEA:13725]

Pathway: UDP-N-acetyl-alpha-D-glucosamine biosynthesis (nucleotide-sugar biosynthesis) in Paenalicyclobacillus ferrooxydans.
